A KEGG organism pathway
Organism: Levilactobacillus brevis ATCC 367 (Prokaryotes > Bacteria > Bacilli > Levilactobacillus)
Derived from the reference map by orthology, which does not show that the pathway is active here.

Interactions and regulation (reference wiring, genes placed by orthology)
* LVIS_1256 [iscS]/LVIS_1436 [iscS] activates LVIS_1255 [thiI].

Genes
* LVIS_1256: Cysteine sulfinate desulfinase/cysteine desulfurase related enzyme [K04487; EC 2.8.1.7]
* LVIS_1436: Cysteine sulfinate desulfinase/cysteine desulfurase related enzyme [K04487; EC 2.8.1.7]
* LVIS_1434: Predicted tRNA(5-methylaminomethyl-2-thiouridylate) methyltransferase, PP-loop ATPase [K00566; EC 2.8.1.13]
* LVIS_1255: Thiamine biosynthesis ATP pyrophosphatase [K03151; EC 2.8.1.4]

Name of this pathway: Sulfur relay system - Levilactobacillus brevis ATCC 367
KEGG pathway lbr04122
Class: Genetic Information Processing > Folding, sorting and degradation
